A KEGG organism pathway
Organism: Streptomyces lividans (Prokaryotes > Bacteria > Actinomycetota > Streptomyces)
Projected from a reference pathway through KEGG orthologs, so not all of it need apply to this organism.

## Reaction sequence 1 (genes listed for only part of it)
1) L-Tyrosine <=> 3-(4-Hydroxyphenyl)pyruvate. L-Tyrosine + 2-Oxoglutarate <=> 3-(4-Hydroxyphenyl)pyruvate + L-Glutamate (R00734, EC 2.6.1.1, 2.6.1.9). Catalysed by aspartate aminotransferase: aspC (SLIV_15115); histidinol-phosphate aminotransferase: pat (SLIV_18600), hisC (SLIV_27440), SLIV_28420.
2) 3-(4-Hydroxyphenyl)pyruvate => Homogentisate. 3-(4-Hydroxyphenyl)pyruvate + Oxygen <=> Homogentisate + CO2 (R02521, EC 1.13.11.27). Catalysed by 4-hydroxyphenylpyruvate dioxygenase: hpd (SLIV_23060).
3) Homogentisate => 4-Maleylacetoacetate. Homogentisate + Oxygen <=> 4-Maleylacetoacetate (R02519, EC 1.13.11.5). Catalysed by homogentisate 1,2-dioxygenase: hmgA (SLIV_29170).
4) 4-Maleylacetoacetate => 4-Fumarylacetoacetate. Reaction R03181. No gene is listed for this step.
5) 4-Fumarylacetoacetate => Acetoacetate + Fumarate. Acetoacetate + Fumarate <=> 4-Fumarylacetoacetate + H2O (R01364, EC 3.7.1.2). Catalysed by fumarylacetoacetase: SLIV_15370.

## Further reactions
* 5-Carboxymethyl-2-hydroxymuconate <=> 5-Carboxy-2-oxohept-3-enedioate (R04379, EC 5.3.3.10). Catalysed by 5-carboxymethyl-2-hydroxymuconate isomerase: SLIV_26595.
* L-Tyrosine => 3,4-Dihydroxy-L-phenylalanine. L-Tyrosine + Oxygen <=> 3,4-Dihydroxy-L-phenylalanine + H2O (R00731, EC 1.14.18.1). Catalysed by tyrosinase: melC2 (SLIV_24170).
* 5,6-Dihydroxyindole => Indole-5,6-quinone. 2 5,6-Dihydroxyindole + Oxygen <=> 2 Indole-5,6-quinone + 2 H2O (R04884, EC 1.14.18.1). Catalysed by tyrosinase: melC2.
* Maleylpyruvate <=> 3-Fumarylpyruvate (R03868, EC 5.2.1.4). Catalysed by maleylpyruvate isomerase: SLIV_27920.
* 4-Hydroxyphenylacetaldehyde => 4-Hydroxyphenylethanol. 4-Hydroxyphenylethanol + NAD+ <=> 4-Hydroxyphenylacetaldehyde + NADH + H+ (R04304, EC 1.1.1.90). Catalysed by aryl-alcohol dehydrogenase: SLIV_04610, SLIV_06215, SLIV_32875.
* L-Tyrosine => Dopaquinone. 3,4-Dihydroxy-L-phenylalanine + L-Tyrosine + Oxygen <=> Dopaquinone + 3,4-Dihydroxy-L-phenylalanine + H2O (R02078, EC 1.14.18.1). Catalysed by tyrosinase: melC2.
* Succinate semialdehyde => Succinate. Succinate semialdehyde + NAD+ + H2O <=> Succinate + NADH + H+ (R00713, EC 1.2.1.16). Catalysed by succinate-semialdehyde dehydrogenase / glutarate-semialdehyde dehydrogenase: gabD (SLIV_04070), gabD2 (SLIV_14460), gabD1 (SLIV_31775).
* Succinate semialdehyde => Succinate. Succinate semialdehyde + NADP+ + H2O <=> Succinate + NADPH + H+ (R00714, EC 1.2.1.16, 1.2.1.79). Catalysed by succinate-semialdehyde dehydrogenase / glutarate-semialdehyde dehydrogenase: gabD, gabD2, gabD1.
* 3,4-Dihydroxyphenylethyleneglycol <=> 3,4-Dihydroxymandelaldehyde. 3,4-Dihydroxyphenylethyleneglycol + NAD+ <=> 3,4-Dihydroxymandelaldehyde + NADH + H+ (R04880, EC 1.1.1.1). Catalysed by S-(hydroxymethyl)glutathione dehydrogenase / alcohol dehydrogenase: SLIV_29215; alcohol dehydrogenase, propanol-preferring: SLIV_02495, SLIV_36900.

This pathway is Tyrosine metabolism - Streptomyces lividans.
KEGG pathway slv00350
Class: Metabolism > Amino acid metabolism
